L-phenylalanine biosynthesis in Xylanimonas allomyrinae

Class: Amino-acid biosynthesis. Proteins placed by automatic annotation (unreviewed entries).

Sub-pathway: phenylpyruvate from prephenate
Step 1 of 1: prephenate dehydratase (EC 4.2.1.51). Genes: ET495_00475 (A0A4P6EL86)
  prephenate + H(+) = 3-phenylpyruvate + CO2 + H2O [RHEA:21648]
